Pathway: Oxidative phosphorylation - Dactylosporangium roseum
KEGG pathway dros00190
Organism: Dactylosporangium roseum (Prokaryotes > Bacteria > Actinomycetota > Dactylosporangium)
Derived from the reference map by orthology, which does not show that the pathway is active here.
Only part of this genome's gene assignments is listed here.
Class: Metabolism > Energy metabolism

## Reactions
* Succinate + Quinone => Fumarate + Hydroquinone. Quinone + Succinate <=> Hydroquinone + Fumarate (R02164, EC 1.3.5.1). Catalysed by succinate dehydrogenase iron-sulfur subunit: Drose_11890.
* Ubiquinone + NADH + H+ => Ubiquinol + NAD+. Ubiquinone + NADH + H+ + 4 H+ <=> Ubiquinol + NAD+ + 4 H+ (R11945, EC 7.1.1.2). Catalysed by NADH-quinone oxidoreductase subunit A: Drose_00960, Drose_03365; NADH-quinone oxidoreductase subunit B: Drose_00965; NADH-quinone oxidoreductase subunit E: nuoE (Drose_00980); NADH-quinone oxidoreductase subunit F: nuoF (Drose_00985); NADH-quinone oxidoreductase subunit G: Drose_00990; NADH-quinone oxidoreductase subunit H: nuoH (Drose_00995), nuoH (Drose_34535); NADH-quinone oxidoreductase subunit K: nuoK (Drose_01010), nuoK (Drose_34290); NADH-quinone oxidoreductase subunit N: Drose_34305.

## Other genes on the map
* Drose_09355: cytochrome ubiquinol oxidase subunit I [K00425; EC 7.1.1.7]
* Drose_07830: RNA degradosome polyphosphate kinase [K00937; EC 2.7.4.1]
* atpB (Drose_07135): F-type H+-transporting ATPase subunit a [K02108]
* atpE (Drose_07140): F-type H+-transporting ATPase subunit c [K02110]
* atpA (Drose_07155): F-type H+/Na+-transporting ATPase subunit alpha [K02111; EC 7.1.2.2, 7.2.2.1]
* atpD (Drose_07165): F-type H+/Na+-transporting ATPase subunit beta [K02112; EC 7.1.2.2, 7.2.2.1]
* Drose_07170: F0F1 ATP synthase subunit epsilon [K02114]
* ctaD (Drose_18520): cytochrome c oxidase subunit I [K02274; EC 7.1.1.9]
* ctaD (Drose_32670): cytochrome c oxidase subunit I [K02274; EC 7.1.1.9]
* coxB (Drose_29945): cytochrome c oxidase subunit II [K02275; EC 7.1.1.9]
* Drose_29905: heme-copper oxidase subunit III [K02276; EC 7.1.1.9]
* ppk2 (Drose_17840): polyphosphate kinase [K22468; EC 2.7.4.34]

## Modules complete in this genome
* NADH:quinone oxidoreductase, prokaryotes (M00144)
* Cytochrome c oxidase, prokaryotes (M00155)
* F-type ATPase, prokaryotes and chloroplasts (M00157)
